Phosphatidylglycerol biosynthesis in Agrocybe pediades

Class: Phospholipid metabolism. Proteins placed by automatic annotation (unreviewed entries).

Sub-pathway: phosphatidylglycerol from CDP-diacylglycerol
Step 1 of 2: CDP-diacylglycerol--glycerol-3-phosphate 1-phosphatidyltransferase (EC 2.7.8.5). Genes: D9613_007441 (A0A8H4VN82)
  a CDP-1,2-diacyl-sn-glycerol + sn-glycerol 3-phosphate = a 1,2-diacyl-sn-glycero-3-phospho-(1'-sn-glycero-3'-phosphate) + CMP + H(+) [RHEA:12593]
